DTTP biosynthesis in Rhizobium pisi

Class: Pyrimidine metabolism. Proteins placed by automatic annotation (unreviewed entries).

Member: thymidylate synthase (EC 2.1.1.45). Genes: thyA (FHS26_001053, A0A427N615)
  dUMP + (6R)-5,10-methylene-5,6,7,8-tetrahydrofolate = 7,8-dihydrofolate + dTMP [RHEA:12104]
